Organism: Bifidobacterium moukalabense DSM 27321. Proteins placed by automatic annotation (unreviewed entries).

Sub-pathway: D-alanine from L-alanine
Step 1 of 1: alanine racemase (EC 5.1.1.1). Genes: BMOU_1925 (W4N7P6)
  L-alanine = D-alanine [RHEA:20249]

Pathway: D-alanine biosynthesis (amino-acid biosynthesis) in Bifidobacterium moukalabense DSM 27321.
